Organism: Oropetium thomaeum
Source: MapMan bin assignment (PLAZA 5.0)

Genes assigned to this bin (3):
- Ot_Chr4_g08101
- Ot_Chr4_gn35488
- Ot_Chr5_gn36440

MapMan bin: Enzyme classification > EC_1 oxidoreductases > EC_1.13 oxidoreductase acting on single donor with incorporation of molecular oxygen (oxygenase)
Identifier: 50.1.12
Parent bin: Enzyme classification > EC_1 oxidoreductases
